Organism: Ruania alkalisoli. Proteins placed by automatic annotation (unreviewed entries).

Sub-pathway: L-ectoine from L-aspartate 4-semialdehyde
Step 1 of 3: diaminobutyrate--2-oxoglutarate transaminase (EC 2.6.1.76). Genes: ectB (IM660_06900, A0A7M1SWM3)
  L-2,4-diaminobutanoate + 2-oxoglutarate = L-aspartate 4-semialdehyde + L-glutamate [RHEA:11160]
Step 2 of 3: diaminobutyrate acetyltransferase (EC 2.3.1.178). Genes: ectA (IM660_06905, A0A7M1SWL1)
  L-2,4-diaminobutanoate + acetyl-CoA = (2S)-4-acetamido-2-aminobutanoate + CoA + H(+) [RHEA:16901]
Step 3 of 3: ectoine synthase (EC 4.2.1.108). Genes: ectC (IM660_06895, A0A7M1SWM5)
  (2S)-4-acetamido-2-aminobutanoate = L-ectoine + H2O [RHEA:17281]

Pathway: ectoine biosynthesis (amine and polyamine biosynthesis) in Ruania alkalisoli.
